N-acetylneuraminate metabolism in Larus smithsonianus

Class: Amino-sugar metabolism. Proteins placed by automatic annotation (unreviewed entries).

Member: N-acylneuraminate cytidylyltransferase (EC 2.7.7.43). Genes: Cmas (LARSMI_R10930, A0A852GDN6)
  an N-acylneuraminate + CTP = a CMP-N-acyl-beta-neuraminate + diphosphate [RHEA:11344]
